L-ornithine biosynthesis I

Organism: Quercus suber
Source: CorkoakCyc enzyme list, placed on PMN pathways by enzyme name (computationally predicted pathway/genome database)

Steps:
1. acetyl-CoA + L-glutamate => N-acetyl-L-glutamate + coenzyme A + H+ (EC 2.3.1.1; N-ACETYLTRANSFER-RXN)
   enzyme: N-acetylglutamate synthase, encoded by LOC111989515, LOC111990813, LOC112007900, LOC112029216, LOC111983470, LOC111983472, LOC112031033, LOC112032898, LOC112011886
2. N-acetyl-L-glutamate + ATP => N-acetylglutamyl-phosphate + ADP (EC 2.7.2.8; ACETYLGLUTKIN-RXN)
   enzyme: acetylglutamate kinase, encoded by LOC111989750, LOC112005805, LOC111998479
3. H+ + N-acetylglutamyl-phosphate + NADPH => N-acetyl-L-glutamate 5-semialdehyde + NADP+ + phosphate (EC 1.2.1.38; N-ACETYLGLUTPREDUCT-RXN)
   enzyme: N-acetylglutamylphosphate reductase, encoded by LOC111989750, LOC111991861, LOC112005805
4. L-glutamate + N-acetyl-L-glutamate 5-semialdehyde <=> N-acetyl-L-ornithine + 2-oxoglutarate (EC 2.6.1.11; ACETYLORNTRANSAM-RXN)
   enzyme: N-acetylornithine aminotransferase, encoded by LOC112002729, LOC112017443, LOC112017446, LOC112004508, LOC112005268, LOC111984013, LOC112011462, LOC112037115
5. N-acetyl-L-ornithine + H2O => L-ornithine + acetate (EC 3.5.1.16; ACETYLORNDEACET-RXN)
   enzyme: acetylornithine deacetylase, encoded by LOC112002616, LOC111994746, LOC112014026

Genes (24): LOC111989515, LOC111990813, LOC112007900, LOC112029216, LOC111983470, LOC111983472, LOC112031033, LOC112032898, LOC112011886, LOC111989750, LOC112005805, LOC111998479, LOC111991861, LOC112002729, LOC112017443, LOC112017446, LOC112004508, LOC112005268, LOC111984013, LOC112011462, LOC112037115, LOC112002616, LOC111994746, LOC112014026

Identifier: GLUTORN-PWY
Pathway class: L-Ornithine Biosynthesis
Part of: L-arginine biosynthesis I (via L-ornithine)
Evidence in the reference record: experimental

Summary (from the reference record of this pathway):
The non-protein amino acid ornithine is an important precursor involved in the biosynthesis of several compounds including arginine and proline, and polyamines. In plants ornithine is believed to be synthesized from glutamate via acetylated intermediates [PMID 16122935]. Two alternative routes have been proposed, the liner pathway (depicted here), and the cyclic pathway (arginine biosynthesis II (acetyl cycle)). In the linear pathway, acetylornithine deacetylase (NAOD) is required for releasing ornithine from acetylornithine in the last step. NAOD activity has not been reported in plants however putative acetylornithine deacetlyase coding genes exist in plants [PMID 16122935].
